2792977.4 (emmamglass/bacterialvaginosis_interactions): Porphyrin and chlorophyll metabolism
Organism: Gardnerella piotii
8 reactions and 10 genes.
The model file names no subsystems; reactions are grouped by the subsystem or pathway that their identifiers have in BiGG, VMH, KEGG or MetaCyc, so a group may be only a fragment of its pathway.
Identifiers like fpra:CG447_11805 are KEGG genes, often of other species, which seem to stand in for this genome's matching genes.

1. S-Adenosyl-L-Methionine:Cobalt-Precorrin-5B (C1)-Methyltransferase (rxn07587_c), EC 2.1.1.195
   S-Adenosyl-L-methionine + Cobalt-precorrin 5B ⇌ S-Adenosyl-homocysteine + Cobalt-precorrin 6 + H+  (cytosol)
   Genes: fpra:CG447_11805 or pth:PTH_0951

2. CobT (rxn38087_c), EC 2.4.2.21
   Nicotinate ribonucleotide + Dimethylbenzimidazole ⇌ Niacin + alpha-Ribazole 5'-phosphate + H+  (cytosol)
   Genes: bpsa:BBU_1201

3. alpha-ribazole 5-phosphate phosphatase (rxn03150_c), EC 3.1.3.73
   H2O + alpha-Ribazole 5'-phosphate → alpha-Ribazole + Phosphate  (cytosol)
   Genes: cjk:jk0669

4. adenosylcobyric acid synthase (glutamine-hydrolysing) (rxn03540_c), EC 6.3.5.10
   4 L-Glutamine + Adenosyl cobyrinate diamide + 4 H2O + 4 ATP ⇌ Adenosylcobyric acid + 4 L-Glutamate + 4 ADP + 4 Phosphate + 4 H+  (cytosol)
   Genes: fpra:CG447_11875

5. Anaerobic Cobalt Chelatase (rxn37661_c), EC 4.99.1.3
   Co2+ + Sirohydrochlorin ⇌ Cobalt-precorrin 2 + 2 H+  (cytosol)
   Genes: kal:KALB_1452

6. Magnesium-protoporphyrin IX chelatase (rxn38539_c), EC 6.6.1.1
   Mg + Protoporphyrin + H2O + ATP ⇌ Mg-protoporphyrin IX + ADP + Phosphate + 3 H+  (cytosol)
   Genes: mka:MK0192 or ssan:NX02_18490

7. (S)-4-Amino-5-oxopentanoate 4,5-aminomutase (rxn38136_c), EC 5.4.3.8
   L-Glutamate1-semialdehyde ⇌ 5-Aminolevulinate  (cytosol)
   Genes: ckp:ckrop_1905

8. Coproporphyrinogen-Iii:S-Adenosyl-L-Methionine Oxidoreductase(Decarboxylating) (rxn32318_c), EC 1.3.98.3, 1.3.99.22
   CoproporphyrinogenIII + 2 S-Adenosyl-L-methionine ⇌ ProtoporphyrinogenIX + 2 5'-Deoxyadenosine + 2 CO2 + 2 L-Methionine  (cytosol)
   Genes: dfo:Dform_00671